AMP biosynthesis via salvage pathway in Bartonella grahamii as4aup

Class: Purine metabolism. Proteins placed by automatic annotation (unreviewed entries).

Sub-pathway: AMP from ADP
Step 1 of 1: adenylate kinase (EC 2.7.4.3). Genes: adk (Bgr_13050, C6AEC0)
  AMP + ATP = 2 ADP [RHEA:12973]
